A KEGG organism pathway
Organism: Anopheles coustani (Eukaryotes > Animals > Insects > Diptera)
The steps and any description are KEGG's general ones. This genome's genes are matched to them by orthology.
Only part of this genome's gene assignments is listed here.

Reactions
* Malonyl-[acp] methyl ester => 3-Ketoglutaryl-[acp] methyl ester. Malonyl-[acp] methyl ester + Malonyl-[acyl-carrier protein] <=> 3-Ketoglutaryl-[acp] methyl ester + CO2 + Acyl-carrier protein (R10115, EC 2.3.1.179). Catalysed by 3-oxoacyl-[acyl-carrier-protein] synthase II: 131258926.
* Glutaryl-[acp] methyl ester => 3-Ketopimeloyl-[acp] methyl ester. Glutaryl-[acp] methyl ester + Malonyl-[acyl-carrier protein] <=> 3-Ketopimeloyl-[acp] methyl ester + CO2 + Acyl-carrier protein (R10119, EC 2.3.1.179). Catalysed by 3-oxoacyl-[acyl-carrier-protein] synthase II: 131258926.
* Biotin => Biotinyl-5'-AMP. ATP + Biotin <=> Diphosphate + Biotinyl-5'-AMP (R01074, EC 6.3.4.10, 6.3.4.11, 6.3.4.15, 6.3.4.9). Catalysed by biotin---protein ligase: Hcs (131259110).
* Biotinyl-5'-AMP => Holo-[carboxylase]. Biotinyl-5'-AMP + Apo-[carboxylase] <=> AMP + Holo-[carboxylase] (R05145, EC 6.3.4.10, 6.3.4.11, 6.3.4.15, 6.3.4.9). Catalysed by biotin---protein ligase: Hcs.

The pathway described above: Biotin metabolism - Anopheles coustani
KEGG pathway acos00780
Class: Metabolism > Metabolism of cofactors and vitamins

Biotin (vitamin H or vitamin B7) is the essential cofactor of biotin-dependent carboxylases, such as pyruvate carboxylase and acetyl-CoA carboxylase. Mammals cannot synthesize biotin, while in bacteria, fungi, and plants it is synthesized from pimelate thioester through different pathways. In E. coli and many organisms, pimelate thioester is derived from malonyl-ACP. The pathway starts with the methylation to malonyl-ACP methyl ester, followed by the fatty acid chain elongation cycle to form pimeloyl-ACP methyl ester, which is then demethylated to form pimeloyl-ACP. Pimeloyl-ACP is converted to biotin through the final four steps in the biotin bicyclic ring assembly, which are conserved among biotin-producing organisms. In B. subtilis, biotin is derived from pimeloyl-ACP formed by oxidative cleavage of long-chain acyl-ACPs. Some bacteria synthesize biotin from pimeloyl-CoA derived from pimelate. Biotin is covalently attached to biotin-dependent carboxylase by biotin protein ligase, also known as holocarboxylase synthase in mammals, to form an active holocarboxylase. After degradation of the biotinylated carboxylase into biocytin, it is further degraded by biotinidase to release free biotin, which is recycled in holocarboxylase synthesis. Biotin is catabolized by beta-oxidation of the valeric acid side chain or oxidation of sulfur in the heterocyclic ring.
